Sulfur metabolism - Mycobacterium adipatum
KEGG pathway madi00920
Organism: Mycobacterium adipatum (Prokaryotes > Bacteria > Actinomycetota > Mycobacterium)
Genes are placed on KEGG's reference pathway by orthology. The organism may not use every step.
Only part of this genome's gene assignments is listed here.
Class: Metabolism > Energy metabolism

[Assimilatory sulfate reduction, sulfate => H2S (module M00176, complete in this genome)]
Step 1: Sulfate <=> Adenylyl sulfate. ATP + Sulfate <=> Diphosphate + Adenylyl sulfate (R00529, EC 2.7.7.4). Catalysed by bifunctional enzyme CysN/CysC: A7U43_10365; sulfate adenylyltransferase subunit 2: A7U43_10360.
Step 2: Adenylyl sulfate => 3'-Phosphoadenylyl sulfate. ATP + Adenylyl sulfate <=> ADP + 3'-Phosphoadenylyl sulfate (R00509, EC 2.7.1.25). Catalysed by bifunctional enzyme CysN/CysC: A7U43_10365.
Step 3: 3'-Phosphoadenylyl sulfate => Sulfite. Thioredoxin + 3'-Phosphoadenylyl sulfate <=> Thioredoxin disulfide + Sulfite + Adenosine 3',5'-bisphosphate (R02021, EC 1.8.4.8). Catalysed by phosphoadenosine phosphosulfate reductase: A7U43_12635, A7U43_28630.
Step 4: Sulfite <=> Hydrogen sulfide. Hydrogen sulfide + 3 NADP+ + 3 H2O <=> Sulfite + 3 NADPH + 3 H+ (R00858, EC 1.8.1.2). Catalysed by sulfite reductase (NADPH) flavoprotein alpha-component: A7U43_16910, A7U43_20000. Alternatively: Hydrogen sulfide + 6 Oxidized ferredoxin + 3 H2O <=> Sulfite + 6 Reduced ferredoxin + 6 H+ (R00859, EC 1.8.7.1). Catalysed by sulfite reductase (ferredoxin): A7U43_12640.

[Further reactions]
- 3'-Phosphoadenylyl sulfate => Adenylyl sulfate. 3'-Phosphoadenylyl sulfate + H2O <=> Adenylyl sulfate + Orthophosphate (R00508, EC 3.1.3.7). Catalysed by 3'(2'), 5'-bisphosphate nucleotidase: A7U43_10370, A7U43_16830; bifunctional oligoribonuclease and PAP phosphatase NrnA: A7U43_19345.
- Sulfite => Sulfate. Sulfite + Oxygen + H2O <=> Sulfate + Hydrogen peroxide (R00533, EC 1.8.3.1). Catalysed by sulfite oxidase: A7U43_28760.
- O-Succinyl-L-homoserine + Hydrogen sulfide => Succinate + L-Homocysteine. O-Succinyl-L-homoserine + Hydrogen sulfide <=> L-Homocysteine + Succinate (R01288, EC 2.5.1.48). Catalysed by cystathionine gamma-synthase: A7U43_09185.
- Hydrogen sulfide => Polysulfide. n Hydrogen sulfide + n Quinone <=> Polysulfide + n Hydroquinone (R10152, EC 1.8.5.4). Catalysed by sulfide:quinone oxidoreductase: A7U43_14885, A7U43_28730.
- Thiosulfate => Sulfite. Thiosulfate + Cyanide ion <=> Sulfite + Thiocyanate (R01931, EC 2.8.1.1). Catalysed by thiosulfate/3-mercaptopyruvate sulfurtransferase: A7U43_00570, A7U43_07620, A7U43_23240.
- L-Homoserine => O-Succinyl-L-homoserine. Succinyl-CoA + L-Homoserine <=> CoA + O-Succinyl-L-homoserine (R01777, EC 2.3.1.46). Catalysed by homoserine O-acetyltransferase/O-succinyltransferase: A7U43_06960, A7U43_09005.
- Alkanesulfonate => Sulfite. Alkanesulfonate + Reduced FMN + Oxygen <=> Aldehyde + FMN + Sulfite + H2O (R07210, EC 1.14.14.5). Catalysed by alkanesulfonate monooxygenase: A7U43_20110.
- Dimethyl sulfone => Methanesulfonic acid. Dimethyl sulfone + 2 Reduced FMN + 2 Oxygen <=> Methanesulfonic acid + Formaldehyde + 2 FMN + 2 H2O (R10203, EC 1.14.14.35). Catalysed by dimethylsulfone monooxygenase: A7U43_24425.
- Methanesulfonic acid => Sulfite. Methanesulfonic acid + Reduced FMN + Oxygen <=> FMN + Sulfite + H2O + Formaldehyde (R10206, EC 1.14.14.34, 1.14.14.5). Catalysed by alkanesulfonate monooxygenase: A7U43_20110.

[Other genes on the map]
- A7U43_12620: sulfate ABC transporter ATP-binding protein [K02045; EC 7.3.2.3]
- A7U43_12610: sulfate ABC transporter permease subunit CysT [K02046]
- A7U43_01675: ABC transporter [K10831; EC 7.6.2.7]
- A7U43_28825: hypothetical protein [K15555; EC 7.6.2.14]

[Modules complete in this genome]
- Assimilatory sulfate reduction, sulfate => H2S (M00176)
